N(7)-methylguanine-tRNA biosynthesis in Acinonyx jubatus

Class: tRNA modification. Proteins placed by automatic annotation (unreviewed entries).

Member: tRNA (guanine(46)-N(7))-methyltransferase (EC 2.1.1.33). Genes: METTL1 (A0A6I9ZVM1)
  guanosine(46) in tRNA + S-adenosyl-L-methionine = N(7)-methylguanosine(46) in tRNA + S-adenosyl-L-homocysteine [RHEA:42708]
Other members. Genes: WDR4 (A0A6J1XXK6)
